Organism: Candidatus Pseudothioglobus singularis PS1, genome GCF_001281385.1 (Gammaproteobacteria); 1 of 6 orthologous groups of one pathway present.

- RnfB, Na+-translocating ferredoxin:NAD+ oxidoreductase RNF, RnfB subunit (COG2878; EC 7.2.1.2): W908_RS01200 (WP_053819624.1, 241 aa)
Not found in this genome: RnfA (COG4657), RnfC (COG4656), RnfD (COG4658), RnfE (COG4660), RnfG (COG4659)

Pathway or system: Na+-translocating Fd:NADH oxidoreductase.
